Molybdopterin biosynthesis in Leptospira koniambonensis

Class: Cofactor biosynthesis. Proteins placed by automatic annotation (unreviewed entries).

Member: molybdopterin molybdotransferase (EC 2.10.1.1). Genes: EHQ52_08450 (A0A4R9J711)
  adenylyl-molybdopterin + molybdate = Mo-molybdopterin + AMP + H(+) [RHEA:35047]
Member: cyclic pyranopterin monophosphate synthase (EC 4.6.1.17); molybdopterin adenylyltransferase (EC 2.7.7.75). Genes: EHQ52_08455 (A0A4R9J710)
  (8S)-3',8-cyclo-7,8-dihydroguanosine 5'-triphosphate = cyclic pyranopterin phosphate + diphosphate [RHEA:49580]
  molybdopterin + ATP + H(+) = adenylyl-molybdopterin + diphosphate [RHEA:31331]
